Amino acids and related molecules in Fructobacillus ficulneus JCM 12225
Subsystem of EMBL GEMs Fructobacillus ficulneus JCM 12225, a genome-scale metabolic model of Fructobacillus ficulneus JCM 12225. It holds 13 reactions and 11 genes.
The model file names no subsystems; reactions are grouped by the subsystem or pathway that their identifiers have in BiGG, VMH, KEGG or MetaCyc, so a group may be only a fragment of its pathway.

reaction | equation | compartment | EC | gene rule | PMID
Tetrahydrodipicolinate acetyltransferase | Acetyl-CoA + H2O + 2,3,4,5-Tetrahydrodipicolinate => CoA + N Acetyl L 2 amino 6 oxopimelate | cytosol | 2.3.1.-, 2.3.1.89 | WP_061993514.1 | -
Acetyl L L diaminopimelate aminotransferase | L-Glutamate + N Acetyl L 2 amino 6 oxopimelate => 2-Oxoglutarate + N6 Acetyl LL 2 6 diaminopimelate | cytosol | - | WP_061993544.1 | -
N6 acetyl LL 2 6 diaminoheptanedioate amidohydrolase | H2O + N6 Acetyl LL 2 6 diaminopimelate <=> LL-2,6-Diaminoheptanedioate + Acetate | cytosol | - | WP_061993515.1 | -
Imidazole glycerol 3 phosphate synthase | L-Glutamine + 5-[(5-phospho-1-deoxyribulos-1-ylamino)methylideneamino]-1-(5-phosphoribosyl)imidazole-4-carboxamide => 5-Amino-1-(5-Phospho-D-ribosyl)imidazole-4-carboxamide + D-erythro-1-(Imidazol-4-yl)glycerol 3-phosphate + L-Glutamate + 2 H+ | cytosol | 2.4.2.-, 4.1.3.-, 4.3.2. | WP_061993040.1 | -
Imidazoleglycerol phosphate dehydratase | D-erythro-1-(Imidazol-4-yl)glycerol 3-phosphate + H+ => H2O + 3-(Imidazol-4-yl)-2-oxopropyl phosphate | cytosol | 4.2.1.19 | WP_061993037.1 | -
Histidinol phosphate transaminase | L-Glutamate + 3-(Imidazol-4-yl)-2-oxopropyl phosphate => 2-Oxoglutarate + H+ + L-Histidinol phosphate | cytosol | 2.6.1.9 | WP_061993043.1 | -
Ornithine transacetylase | N2-Acetyl-L-ornithine + L-Glutamate <=> N-Acetyl-L-glutamate + L Ornithine | cytosol | 2.3.1.35 | WP_061993280.1 | -
Phosphoribosyl AMP cyclohydrolase | H+ + H2O + 1-(5-Phosphoribosyl)-AMP => 1-(5-Phosphoribosyl)-5-[(5-phosphoribosylamino)methylideneamino]imidazole-4-carboxamide | cytosol | 3.5.4.19 | WP_061993041.1 | -
O succinylhomoserine lyase  methanethiol | O-Succinyl-L-homoserine + Methanethiol => H+ + L-Methionine + Succinate | cytosol | 4.2.99.9 | WP_061993190.1 | -
L methionine R oxide  H2O2 | Hydrogen peroxide + L-Methionine => H2O + L methionine R oxide | cytosol | - | WP_061993407.1 | -
L methionine R oxide reductase  trdrd | Reduced thioredoxin + L methionine R oxide => H2O + L-Methionine + Oxidized thioredoxin | cytosol | - | WP_061993407.1 | -
L methionine S oxide reductase  H2O2 | Hydrogen peroxide + L-Methionine => H2O + L Methionine S oxide | cytosol | - | WP_061993406.1 | -
L methionine S oxide reductase  trdrd | Reduced thioredoxin + L Methionine S oxide => H2O + L-Methionine + Oxidized thioredoxin | cytosol | 1.8.4.13, 1.8.4.14 | WP_061993406.1 | -

Genes: WP_061993515.1, WP_061993514.1, WP_061993544.1, WP_061993043.1, WP_061993040.1, WP_061993037.1, WP_061993407.1, WP_061993406.1, WP_061993280.1, WP_061993041.1, WP_061993190.1